External stimuli response > pathogen > effector-triggered immunity (ETI) network > EDS1-PAD4/SAG101 signalling heterodimers > component EDS1
Dioscorea dumetorum, MapMan bin assignment (PLAZA 5.0)

Identifier: 26.9.2.4.1
Parent bin: External stimuli response > pathogen > effector-triggered immunity (ETI) network > EDS1-PAD4/SAG101 signalling heterodimers

Genes assigned to this bin (3):
- DDU327G0017
- DDU506G0161
- DDU556G0505
